Polyamine metabolism > polyamine conjugation
Pisum sativum, MapMan bin assignment (PLAZA 5.0)

Identifier: 8.4
Parent bin: Polyamine metabolism
Child terms with annotated genes: Polyamine metabolism > polyamine conjugation > spermidine disinapoyl transferase (1); Polyamine metabolism > polyamine conjugation > spermidine hydroxycinnamoyl transferase (1); Polyamine metabolism > polyamine conjugation > polyamine N-acetyltransferase (NATA) (1)

Polyamine metabolism > polyamine conjugation > spermidine disinapoyl transferase (1):
Psat7g190240

Polyamine metabolism > polyamine conjugation > spermidine hydroxycinnamoyl transferase (1):
- Psat0s4042g0080

Polyamine metabolism > polyamine conjugation > polyamine N-acetyltransferase (NATA) (1):
- Psat6g129400
